RILP: predicted functional interactions
Reactome functional interaction network. Organism: Homo sapiens.

- RILP has a predicted functional interaction (classifier score) with RAB34 (0.92), SNF8 (0.89), VPS16 (0.89), VPS18 (0.89).